A KEGG organism pathway
Organism: Streptacidiphilus sp. P02-A3a (Prokaryotes > Bacteria > Actinomycetota > Streptacidiphilus)
The steps and any description are KEGG's general ones. This genome's genes are matched to them by orthology.

Reaction sequence 1 (genes listed for only part of it)
1. Toluene => Benzyl alcohol. Reaction R02550. No gene is listed for this step.
2. Benzyl alcohol => Benzaldehyde. Benzyl alcohol + NAD+ <=> Benzaldehyde + NADH + H+ (R01763, EC 1.1.1.90). Catalysed by aryl-alcohol dehydrogenase: GXP74_27030.
3. Benzaldehyde => Benzoate. Benzaldehyde + NAD+ + H2O <=> Benzoate + NADH + H+ (R01419, EC 1.2.1.28). Catalysed by benzaldehyde dehydrogenase (NAD): GXP74_27075, GXP74_27285.

Further reactions
3-Hydroxybenzaldehyde => 3-Hydroxybenzoate. 3-Hydroxybenzaldehyde + NAD+ + H2O <=> 3-Hydroxybenzoate + NADH + H+ (R07667, EC 1.2.1.28). Catalysed by benzaldehyde dehydrogenase (NAD): GXP74_27075, GXP74_27285.
4-Hydroxybenzaldehyde => 4-Hydroxybenzoate. 4-Hydroxybenzaldehyde + NAD+ + H2O <=> 4-Hydroxybenzoate + NADH + H+ (R01293, EC 1.2.1.28). Catalysed by benzaldehyde dehydrogenase (NAD): GXP74_27075, GXP74_27285.
3-Chloro-2-methyldienelactone => 3-Chloro-2-methylmaleylacetate. 3-Chloro-2-methyldienelactone + H2O <=> 3-Chloro-2-methylmaleylacetate (R09220, EC 3.1.1.45). Catalysed by carboxymethylenebutenolidase: GXP74_12080, GXP74_23175, GXP74_24695.
2-Chloro-5-methyl-cis-dienelactone => 2-Chloro-5-methylmaleylacetate. 2-Chloro-5-methyl-cis-dienelactone + H2O <=> 2-Chloro-5-methylmaleylacetate (R09222, EC 3.1.1.45). Catalysed by carboxymethylenebutenolidase: GXP74_12080, GXP74_23175, GXP74_24695.

The pathway described above: Toluene degradation - Streptacidiphilus sp. P02-A3a
KEGG pathway strh00623
Class: Metabolism > Xenobiotics biodegradation and metabolism
